Urea cycle in Risungbinella massiliensis GD1
Subsystem of AGORA2 Risungbinella massiliensis GD1, a genome-scale metabolic model of Risungbinella massiliensis GD1, version 2.01. It holds 6 reactions and 7 genes.

1. N-acetylglutamate synthase, EC 2.3.1.1
   Acetyl-CoA + L-glutamate -> N-acetyl-L-glutamate(2-) + Coenzyme A + proton  (cytosol)
   Genes: VJ09_RS04305 or VJ09_RS03900

2. N-acetyl-g-glutamyl-phosphate reductase, EC 1.2.1.38
   2-acetamido-5-oxopentanoate + Nicotinamide adenine dinucleotide phosphate + hydrogenphosphate <-> N-acetyl-L-gamma-glutamyl phosphate(3-) + proton + Nicotinamide adenine dinucleotide phosphate - reduced  (cytosol)
   Genes: VJ09_RS04310

3. Arginase, EC 3.5.3.1
   L-arginine + Water -> Ornithine + Urea  (cytosol)
   Genes: VJ09_RS09395

4. ornithine carbamoyltransferase, EC 2.1.3.3
   Carbamoyl phosphate + Ornithine <-> L-citrulline + proton + hydrogenphosphate  (cytosol)
   Genes: VJ09_RS04290

5. L-Glutamate 5-Semialdehyde Dehydratase (Spontaneous)
   L-Glutamate 5-semialdehyde -> 1-Pyrroline-5-carboxylate + Water + proton  (cytosol)

6. Spermidine Synthase, EC 2.5.1.16
   S-Adenosylmethioninamine + Putrescine -> 5-Methylthioadenosine + proton + Spermidine  (cytosol)
   Genes: VJ09_RS05880 or VJ09_RS10470